A KEGG organism pathway
Organism: Mus pahari (shrew mouse) (Eukaryotes > Animals > Mammals > Rodents)
Genes are placed on KEGG's reference pathway by orthology. The organism may not use every step.

Reaction sequence 1:
1) Acetyl-CoA + Oxaloacetate <=> Citrate. Citrate + CoA <=> Acetyl-CoA + H2O + Oxaloacetate (R00351, EC 2.3.3.1). Catalysed by citrate synthase: 110326858, Cs (110326095).
2) Citrate <=> Isocitrate. Citrate <=> cis-Aconitate + H2O (R01325, EC 4.2.1.3). Catalysed by aconitate hydratase: Aco2 (110334613), Aco1 (110338616). Then: Isocitrate <=> cis-Aconitate + H2O (R01900, EC 4.2.1.3). Catalysed by aconitate hydratase: Aco2, Aco1. Alternatively: Citrate <=> Isocitrate (R01324, EC 4.2.1.3). Catalysed by aconitate hydratase: Aco2, Aco1.
3) Isocitrate => 2-Oxoglutarate. Isocitrate + NADP+ <=> Oxalosuccinate + NADPH + H+ (R01899, EC 1.1.1.42). Catalysed by isocitrate dehydrogenase: Idh1 (110322685), Idh2 (110316662). Then: Oxalosuccinate <=> 2-Oxoglutarate + CO2 (R00268, EC 1.1.1.42). Catalysed by isocitrate dehydrogenase: Idh1, Idh2. Alternatively: Isocitrate + NADP+ <=> 2-Oxoglutarate + CO2 + NADPH + H+ (R00267, EC 1.1.1.42). Catalysed by isocitrate dehydrogenase: Idh1, Idh2. Alternatively: Isocitrate + NAD+ <=> 2-Oxoglutarate + CO2 + NADH + H+ (R00709, EC 1.1.1.41). Catalysed by isocitrate dehydrogenase (NAD+): Idh3g (110314189), Idh3b (110317476), 110315477, Idh3a (110327242).
4) 2-Oxoglutarate + Enzyme N6-(lipoyl)lysine => [Dihydrolipoyllysine-residue succinyltransferase] S-succinyldihydrolipoyllysine. 2-Oxoglutarate + Thiamin diphosphate <=> 3-Carboxy-1-hydroxypropyl-ThPP + CO2 (R00621, EC 1.2.4.2). Catalysed by 2-oxoglutarate dehydrogenase E1 component: Ogdhl (110326028), Ogdh (110330823). Then: 3-Carboxy-1-hydroxypropyl-ThPP + Enzyme N6-(lipoyl)lysine <=> [Dihydrolipoyllysine-residue succinyltransferase] S-succinyldihydrolipoyllysine + Thiamin diphosphate (R03316, EC 1.2.4.2). Catalysed by 2-oxoglutarate dehydrogenase E1 component: Ogdhl, Ogdh. Alternatively: 2-Oxoglutarate + Enzyme N6-(lipoyl)lysine <=> [Dihydrolipoyllysine-residue succinyltransferase] S-succinyldihydrolipoyllysine + CO2 (R01700, EC 1.2.4.2). Catalysed by 2-oxoglutarate dehydrogenase E1 component: Ogdhl, Ogdh.
5) [Dihydrolipoyllysine-residue succinyltransferase] S-succinyldihydrolipoyllysine <=> Succinyl-CoA + Enzyme N6-(dihydrolipoyl)lysine. Succinyl-CoA + Enzyme N6-(dihydrolipoyl)lysine <=> CoA + [Dihydrolipoyllysine-residue succinyltransferase] S-succinyldihydrolipoyllysine (R02570, EC 2.3.1.61). Catalysed by 2-oxoglutarate dehydrogenase E2 component (dihydrolipoamide succinyltransferase): Dlst (110324922).
6) Enzyme N6-(dihydrolipoyl)lysine <=> Enzyme N6-(lipoyl)lysine. Enzyme N6-(dihydrolipoyl)lysine + NAD+ <=> Enzyme N6-(lipoyl)lysine + NADH + H+ (R07618, EC 1.8.1.4). Catalysed by dihydrolipoyl dehydrogenase: Dld (110324154).
7) Succinyl-CoA <=> Succinate. GTP + Succinate + CoA <=> GDP + Orthophosphate + Succinyl-CoA (R00432, EC 6.2.1.4). Catalysed by succinyl-CoA synthetase alpha subunit: Suclg1 (110316308); succinyl-CoA synthetase beta subunit: Suclg2 (110315980), Sucla2 (110325268). Alternatively: ITP + Succinate + CoA <=> IDP + Orthophosphate + Succinyl-CoA (R00727, EC 6.2.1.4). Catalysed by succinyl-CoA synthetase alpha subunit: Suclg1; succinyl-CoA synthetase beta subunit: Suclg2, Sucla2.
8) Succinate <=> Fumarate. Quinone + Succinate <=> Hydroquinone + Fumarate (R02164, EC 1.3.5.1). Catalysed by succinate dehydrogenase (ubiquinone) flavoprotein subunit: Sdha (110328746); succinate dehydrogenase (ubiquinone) iron-sulfur subunit: Sdhb (110323139); succinate dehydrogenase (ubiquinone) cytochrome b560 subunit: Sdhc (110322178); succinate dehydrogenase (ubiquinone) membrane anchor subunit: 110324197, Sdhd (110328112).
9) Fumarate <=> (S)-Malate. (S)-Malate <=> Fumarate + H2O (R01082, EC 4.2.1.2). Catalysed by fumarate hydratase, class II: Fh (110321454).
10) (S)-Malate <=> Oxaloacetate. (S)-Malate + NAD+ <=> Oxaloacetate + NADH + H+ (R00342, EC 1.1.1.37). Catalysed by malate dehydrogenase: Mdh1 (110330437); malate dehydrogenase: Mdh2 (110312755).

Reaction sequence 2:
1) Pyruvate + Thiamin diphosphate => 2-(alpha-Hydroxyethyl)thiamine diphosphate. Pyruvate + Thiamin diphosphate <=> 2-(alpha-Hydroxyethyl)thiamine diphosphate + CO2 (R00014, EC 1.2.4.1). Catalysed by pyruvate dehydrogenase E1 component subunit alpha: 110336778, Pdha1 (110314162), Pdha2 (110320742); pyruvate dehydrogenase E1 component subunit beta: Pdhb (110325242).
2) 2-(alpha-Hydroxyethyl)thiamine diphosphate + Enzyme N6-(lipoyl)lysine <=> [Dihydrolipoyllysine-residue acetyltransferase] S-acetyldihydrolipoyllysine + Thiamin diphosphate (R03270, EC 1.2.4.1). Catalysed by pyruvate dehydrogenase E1 component subunit alpha: 110336778, Pdha1, Pdha2; pyruvate dehydrogenase E1 component subunit beta: Pdhb.
3) [Dihydrolipoyllysine-residue acetyltransferase] S-acetyldihydrolipoyllysine <=> Acetyl-CoA + Enzyme N6-(dihydrolipoyl)lysine. Acetyl-CoA + Enzyme N6-(dihydrolipoyl)lysine <=> CoA + [Dihydrolipoyllysine-residue acetyltransferase] S-acetyldihydrolipoyllysine (R02569, EC 2.3.1.12). Catalysed by pyruvate dehydrogenase E2 component (dihydrolipoyllysine-residue acetyltransferase): Dlat (110327523).
* Alternative to steps 1-3: Pyruvate => Acetyl-CoA. Pyruvate + CoA + NAD+ <=> Acetyl-CoA + CO2 + NADH + H+ (R00209, EC 1.2.1.104). Catalysed by pyruvate dehydrogenase E1 component subunit alpha: 110336778, Pdha1, Pdha2; pyruvate dehydrogenase E1 component subunit beta: Pdhb; dihydrolipoyl dehydrogenase: Dld; pyruvate dehydrogenase E2 component (dihydrolipoyllysine-residue acetyltransferase): Dlat.
4) Enzyme N6-(dihydrolipoyl)lysine <=> Enzyme N6-(lipoyl)lysine. Reaction R07618 (Dld), as in step 6 of reaction sequence 1.

Further reactions:
* Acetyl-CoA + Oxaloacetate <=> Citrate. ATP + Citrate + CoA <=> ADP + Orthophosphate + Acetyl-CoA + Oxaloacetate (R00352, EC 2.3.3.8). Catalysed by ATP citrate (pro-S)-lyase: Acly (110332696).
* Oxaloacetate => Phosphoenolpyruvate. GTP + Oxaloacetate <=> GDP + Phosphoenolpyruvate + CO2 (R00431, EC 4.1.1.32). Catalysed by phosphoenolpyruvate carboxykinase (GTP): Pck1 (110319307), Pck2 (110325228).
* Oxaloacetate => Phosphoenolpyruvate. ITP + Oxaloacetate <=> IDP + Phosphoenolpyruvate + CO2 (R00726, EC 4.1.1.32). Catalysed by phosphoenolpyruvate carboxykinase (GTP): Pck1, Pck2.
* Pyruvate => Oxaloacetate. ATP + Pyruvate + HCO3- <=> ADP + Orthophosphate + Oxaloacetate (R00344, EC 6.4.1.1). Catalysed by pyruvate carboxylase: Pc (110322171).

Other genes on the map:
* Pdhx (110318254): pyruvate dehydrogenase protein X component, mitochondrial isoform X1 [K13997]

Name of this pathway: Citrate cycle (TCA cycle) - Mus pahari (shrew mouse)
KEGG pathway mpah00020
Class: Metabolism > Carbohydrate metabolism

The citrate cycle (TCA cycle, Krebs cycle) is an important aerobic pathway for the final steps of the oxidation of carbohydrates and fatty acids. The cycle starts with acetyl-CoA, the activated form of acetate, derived from glycolysis and pyruvate oxidation for carbohydrates and from beta oxidation of fatty acids. The two-carbon acetyl group in acetyl-CoA is transferred to the four-carbon compound of oxaloacetate to form the six-carbon compound of citrate. In a series of reactions two carbons in citrate are oxidized to CO2 and the reaction pathway supplies NADH for use in the oxidative phosphorylation and other metabolic processes. The pathway also supplies important precursor metabolites including 2-oxoglutarate. At the end of the cycle the remaining four-carbon part is transformed back to oxaloacetate. According to the genome sequence data, many organisms seem to lack genes for the full cycle, but contain genes for specific segments.

Modules complete in this genome:
* Citrate cycle, first carbon oxidation, oxaloacetate => 2-oxoglutarate (M00010)
* Citrate cycle, second carbon oxidation, 2-oxoglutarate => oxaloacetate (M00011)
* Gluconeogenesis, oxaloacetate => fructose-6P (M00003)
* Citrate cycle (TCA cycle, Krebs cycle) (M00009)
* Pyruvate oxidation, pyruvate => acetyl-CoA (M00307)
